Clusters of the STRING functional association network
Organism: Yersinia ruckeri

Methionine transport, and Anchored component of membrane: metN, metI, metQ, rcsF, yaeB
Mixed, incl. XMP salvage, and Phosphoribulokinase / Uridine kinase family: AKA38900.1, AKA39990.1, xpt, cysM2, prk, AKA38904.1, AKA39991.1
Mixed, incl. Pyridine nucleotide metabolic process, and Queuosine biosynthesis: cobB, AKA37143.1, ribA, ogt_1, fnr, uspE, pntB, pntA, ribE, AKA37465.1, AKA37467.1, nudK, nadE, nadB, ppnK, queF, AKA38280.1, nudF, ribB, folB, yfnB, sth, gntM, idnK, nudE, queG, nnr, folP, b4390, b0025, nadC, folK, queE, queD, queA, tgt, nrdR, ribD, ribH, nusB, queC, nadD, nadA, pnuC, folE
Queuosine biosynthesis, and Riboflavin metabolic process: ribA, ogt_1, fnr, uspE, ribE, queF, ribB, folB, yfnB, queG, folP, b0025, folK, queE, queD, queA, tgt, nrdR, ribD, ribH, nusB, queC, folE
Riboflavin metabolic process, and Tetrahydrofolate biosynthetic process: ribA, ribE, ribB, folB, yfnB, folP, b0025, folK, nrdR, ribD, ribH, nusB, folE
Riboflavin biosynthesis: ribA, ribE, ribB, ribD, ribH
Small ribosomal subunit: rpsB, rpsL, rpsG, rpsJ, rpsE, rpsK
Queuosine biosynthesis: queF, queE, queD, queA, tgt, queC
Mixed, incl. Pyridine nucleotide metabolic process, and NAD(P)+ transhydrogenase activity: cobB, AKA37143.1, pntB, pntA, AKA37465.1, AKA37467.1, nudK, nadE, nadB, ppnK, AKA38280.1, nudF, sth, gntM, idnK, nudE, nnr, b4390, nadC, nadD, nadA, pnuC
Nicotinamide nucleotide biosynthetic process, and NAD(P)+ transhydrogenase activity: cobB, pntB, pntA, nadE, nadB, ppnK, sth, b4390, nadC, nadD, nadA, pnuC
Nicotinamide nucleotide biosynthetic process: cobB, nadE, ppnK, b4390, nadD
Nucleoside diphosphate pyrophosphatase, and NUDIX hydrolase, conserved site: nudK, AKA38280.1, nudF, nudE, nnr
Pantothenate metabolic process, and Coenzyme A biosynthesis: clcB, dfp, coaA, yhhK, coaD, coaBC, dut, slmA, coaE, panD, panC, panB, acpH, thiJ, apbA, yajQ
Coenzyme A metabolic process, and dUTPase: coaA, coaD, coaBC, dut, slmA, coaE, acpH
Pantothenate biosynthesis, and DJ-1/PfpI: yhhK, panD, panC, panB, thiJ, apbA, yajQ
Mixed, incl. Biotin metabolic process, and Vicinal oxygen chelate (VOC) domain: ydjA, bioD2, ydfG, AKA39872.1, bioC_1, tadA, AKA39933.1, tilS, yaeR, bioR, tdh, kbl, AKA38820.1, bioH, bioA, bioB, bioF, bioC_2, bioD, AKA39750.1, ltaA
Biotin metabolic process, and L-threonine catabolic process to glycine: bioD2, ydfG, bioC_1, tdh, kbl, bioH, bioA, bioB, bioF, bioC_2, bioD, ltaA
Biotin biosynthesis: bioD2, bioA, bioB, bioF, bioD
Glyoxalase/Bleomycin resistance protein/Dioxygenase superfamily, and Nitroreductase family: ydjA, AKA39872.1, tadA, bioR, AKA39750.1
Asparagine metabolic process, and D-Glutamine and D-glutamate metabolism: ansA, gadA, gadC, glsA1, glsA, dga, asnA, aspA, asnB, ansB
Glutaminase, and Taurine and hypotaurine metabolism: gadA, gadC, glsA1, glsA, dga
Cytosolic ribosome, and Structural constituent of ribosome: rpsI, rpmG, rpmB, rpsF, rpsR, rplI, rplU, rpmA, AKA39059.1, rpsP, rplS
Asparagine metabolic process, and Asparaginase activity: ansA, asnA, aspA, asnB, ansB
Mixed, incl. Cellular response to aldehyde, and Aldo/keto reductase family: mgsA, tas, yqhD, dkgA, yeiG, frmA, AKA39744.1, galS_1
Structural constituent of ribosome: rpsI, rplU, rpmA, AKA39059.1, rpsP, rplS
Glycerophospholipid metabolism, and Menaquinone metabolic process: tqsA, ugpQ_1, rssA, cls, pgpB, hslJ, ydiI, pgsA, menE_2, menC, menB, menH, menD, AKA37900.1, yegS, AKA39926.1, pssA, lplT, aas, plsC, bacA, plsY, dgkA, pslB, iclR, clcD, ugpQ, glpC, glpB, glpA, AKA38553.1, glpT, glpQ, pldB, pldA, menA, glpF, glpK, gpsA, vanX, gntR, glpD, dam_2, gph, trpS, psd, ugpQ_2, pgpA, fadM, cof_1, ybfF, deoR, ybjG, AKA40055.1
Glycerophospholipid metabolism, and Menaquinone metabolic process: tqsA, ugpQ_1, rssA, cls, pgpB, ydiI, pgsA, menE_2, menC, menB, menH, menD, AKA37900.1, yegS, AKA39926.1, pssA, lplT, aas, plsC, plsY, dgkA, pslB, clcD, ugpQ, glpC, glpB, glpA, AKA38553.1, glpT, glpQ, pldB, pldA, menA, glpF, glpK, gpsA, glpD, dam_2, gph, trpS, psd, ugpQ_2, pgpA, fadM, cof_1, ybfF
Glycerophospholipid metabolism: ugpQ_1, cls, pgpB, pgsA, yegS, AKA39926.1, pssA, lplT, aas, plsC, plsY, dgkA, pslB, clcD, ugpQ, glpC, glpB, glpA, AKA38553.1, glpT, glpQ, pldB, pldA, glpF, glpK, gpsA, glpD, psd, ugpQ_2, pgpA
Glycerolipid biosynthetic process, and Lipase activity: cls, pgpB, pgsA, AKA39926.1, pssA, lplT, aas, plsC, plsY, dgkA, pslB, pldB, pldA, gpsA, psd, pgpA
Phospholipid metabolism, and Lipase activity: pssA, lplT, aas, plsC, plsY, dgkA, pslB, pldB, pldA, gpsA, psd
Mixed, incl. Lipase activity, and Lipid transport: pssA, lplT, aas, pldB, pldA, psd
Phospholipid metabolism: plsC, plsY, dgkA, pslB, gpsA
Phosphatidylglycerol metabolic process: cls, pgpB, pgsA, AKA39926.1, pgpA
Mixed, incl. glycerol-3-phosphate dehydrogenase (quinone) activity, and Glycerophosphodiester phosphodiesterase domain: ugpQ, glpC, glpB, glpA, AKA38553.1, glpT, glpQ, glpF, glpK, glpD, ugpQ_2
glycerol-3-phosphate dehydrogenase (quinone) activity, and Carbohydrate kinase, FGGY: glpC, glpB, glpA, glpF, glpK, glpD
Menaquinone metabolic process, and tRNA synthetases class I (W and Y): ydiI, menE_2, menC, menB, menH, menD, menA, dam_2, gph, trpS, fadM, cof_1, ybfF
Menaquinone biosynthesis: menE_2, menC, menB, menH, menD
Mixed, incl. Undecaprenyl-diphosphatase activity, and Helix_turn_helix isocitrate lyase regulation: bacA, iclR, gntR, deoR, ybjG, AKA40055.1
Mixed, incl. Heme metabolic process, and Terpenoid backbone biosynthesis: ispE, lolB, hemA, ftnA, pufX, yfcD, yfcE, yhjH_2, yfcG_2, ubiX, hemF, xseA, ispG, dxr, ubiF_2, ubiH, sufI, ubiA, ubiC, hemE, hemG, yigZ, pepQ, ubiD, hemB, tatD, mttB, tatB, b3836, ubiB, AKA38508.1, ubiE, rmuC, yabI_2, hemC, hemD, hemX, hemY, hemN_1, cysG, bfr, cel, ispH, gsa, cysG_1, ispD, ispF, b0420, ispA, xseB, tesB, hemH, fepE, tatE, ubiF
Mixed, incl. Heme metabolic process, and Ubiquinone metabolic process: lolB, hemA, ftnA, pufX, ubiX, hemF, ubiF_2, ubiH, sufI, ubiA, ubiC, hemE, hemG, yigZ, pepQ, ubiD, hemB, tatD, mttB, tatB, b3836, ubiB, AKA38508.1, ubiE, rmuC, yabI_2, hemC, hemD, hemX, hemY, hemN_1, cysG, bfr, gsa, cysG_1, tesB, hemH, fepE, tatE, ubiF
